Organism: Maribellus luteus. Proteins placed by automatic annotation (unreviewed entries).

Member: beta-ketoacyl-[acyl-carrier-protein] synthase III (EC 2.3.1.180). Genes: fabH (D1614_02830, A0A399T4J9)
  malonyl-[ACP] + acetyl-CoA + H(+) = 3-oxobutanoyl-[ACP] + CO2 + CoA [RHEA:12080]
Member: 3-oxoacyl-[acyl-carrier-protein] reductase (EC 1.1.1.100). Genes: fabG (D1614_14255, A0A399SUN0)
  a (3R)-hydroxyacyl-[ACP] + NADP(+) = a 3-oxoacyl-[ACP] + NADPH + H(+) [RHEA:17397]
Member: beta-ketoacyl-[acyl-carrier-protein] synthase I (EC 2.3.1.41); beta-ketoacyl-[acyl-carrier-protein] synthase II (EC 2.3.1.179). Genes: fabF (D1614_16630, A0A399SY63), fabF (D1614_06005, A0A399T2D1)
  a fatty acyl-[ACP] + malonyl-[ACP] + H(+) = a 3-oxoacyl-[ACP] + holo-[ACP] + CO2 [RHEA:22836]
  (9Z)-hexadecenoyl-[ACP] + malonyl-[ACP] + H(+) = 3-oxo-(11Z)-octadecenoyl-[ACP] + holo-[ACP] + CO2 [RHEA:55040]
Other members. Genes: acpP (D1614_06000, A0A399T5G2)

Pathway: fatty acid biosynthesis (lipid metabolism) in Maribellus luteus.
